Organism: Trochodendron aralioides
Source: MapMan bin assignment (PLAZA 5.0)

Genes assigned to this bin (5):
TAR376G0016 TAR628G0235 TAR376G0143 TAR633G2681 TAR628G1519

MapMan bin: Phytohormone action > abscisic acid > biosynthesis > zeaxanthin epoxidase (ABA1)
Identifier: 11.1.1.1
Parent bin: Phytohormone action > abscisic acid > biosynthesis
